# Protein biosynthesis > ribosome biogenesis > large ribosomal subunit (LSU) > LSU proteome > component RPP1

Organism: Medicago truncatula
Source: MapMan bin assignment (PLAZA 5.0)

Genes assigned to this bin (4):
- Medtr2g066750
- Medtr3g092600
- Medtr7g118060
- Medtr8g024350

Identifier: 17.1.2.1.46
Parent bin: Protein biosynthesis > ribosome biogenesis > large ribosomal subunit (LSU) > LSU proteome
